A KEGG organism pathway
Organism: Zootoca vivipara (common lizard) (Eukaryotes > Animals > Reptiles > Squamata)
Derived from the reference map by orthology, which does not show that the pathway is active here.

[Reaction sequence 1]
(1) L-Glutamate => 4-Aminobutanoate. L-Glutamate <=> 4-Aminobutanoate + CO2 (R00261, EC 4.1.1.15). Catalysed by glutamate decarboxylase: GAD1 (118094856), 118089956, GAD2 (118091828).
(2) 4-Aminobutanoate <=> Succinate semialdehyde. 4-Aminobutanoate + 2-Oxoglutarate <=> Succinate semialdehyde + L-Glutamate (R01648, EC 2.6.1.19). Catalysed by 4-aminobutyrate aminotransferase / (S)-3-amino-2-methylpropionate transaminase: ABAT (118092761).
(3) Succinate semialdehyde => Succinate. Succinate semialdehyde + NAD+ + H2O <=> Succinate + NADH + H+ (R00713, EC 1.2.1.24). Catalysed by succinate-semialdehyde dehydrogenase: ALDH5A1 (118090158).

[Reaction sequence 2 (genes listed for only part of it)]
(1) Acetyl-CoA <=> Acetoacetyl-CoA. 2 Acetyl-CoA <=> CoA + Acetoacetyl-CoA (R00238, EC 2.3.1.9). Catalysed by acetyl-CoA C-acetyltransferase: ACAT2 (118081961), ACAT1 (118085772).
(2) Acetoacetyl-CoA + Acetyl-CoA => (S)-3-Hydroxy-3-methylglutaryl-CoA. (S)-3-Hydroxy-3-methylglutaryl-CoA + CoA <=> Acetyl-CoA + H2O + Acetoacetyl-CoA (R01978, EC 2.3.3.10). Catalysed by hydroxymethylglutaryl-CoA synthase: HMGCS1 (118077077), HMGCS2 (118078293).
(3) (S)-3-Hydroxy-3-methylglutaryl-CoA => Acetoacetate + Acetyl-CoA. (S)-3-Hydroxy-3-methylglutaryl-CoA <=> Acetyl-CoA + Acetoacetate (R01360, EC 4.1.3.4). Catalysed by hydroxymethylglutaryl-CoA lyase: HMGCL (118087083), HMGCLL1 (118082358).
(4) Acetoacetate <=> (R)-3-Hydroxybutanoate. (R)-3-Hydroxybutanoate + NAD+ <=> Acetoacetate + NADH + H+ (R01361, EC 1.1.1.30). Catalysed by 3-hydroxybutyrate dehydrogenase: BDH1 (118093758), 118093984.
(5) From the product of step 3: Acetoacetate => Acetone. Reaction R01366. No gene is listed for this step.

[Further reactions]
* Acetoacetate <=> Acetoacetyl-CoA. Succinyl-CoA + Acetoacetate <=> Succinate + Acetoacetyl-CoA (R00410, EC 2.8.3.5). Catalysed by 3-oxoacid CoA-transferase: OXCT1 (118077140).
* Acetoacetate => Acetoacetyl-CoA. ATP + Acetoacetate + CoA <=> AMP + Diphosphate + Acetoacetyl-CoA (R01357, EC 6.2.1.16). Catalysed by acetoacetyl-CoA synthetase: AACS (118075783).
* Butanoyl-CoA => Crotonoyl-CoA. Butanoyl-CoA + FAD <=> FADH2 + Crotonoyl-CoA (R01175, EC 1.3.8.1). Catalysed by butyryl-CoA dehydrogenase: ACADS (118075800).
* Butanoic acid => Butanoyl-CoA. ATP + Butanoic acid + CoA <=> AMP + Diphosphate + Butanoyl-CoA (R01176, EC 6.2.1.2). Catalysed by medium-chain acyl-CoA synthetase: LOC118092728 (118092728), LOC118092732 (118092732), ACSM5 (118092764), LOC118093117 (118093117), LOC118093174 (118093174), LOC118092472 (118092472), ACSM3 (118092473).
* Crotonoyl-CoA <=> (S)-3-Hydroxybutanoyl-CoA. (S)-3-Hydroxybutanoyl-CoA <=> Crotonoyl-CoA + H2O (R03026, EC 4.2.1.17). Catalysed by enoyl-CoA hydratase: ECHS1 (118080273); enoyl-CoA hydratase / 3-hydroxyacyl-CoA dehydrogenase / 3,2-trans-enoyl-CoA isomerase: EHHADH (118093712); enoyl-CoA hydratase / long-chain 3-hydroxyacyl-CoA dehydrogenase: HADHA (118082904).
* (S)-3-Hydroxybutanoyl-CoA <=> Acetoacetyl-CoA. (S)-3-Hydroxybutanoyl-CoA + NAD+ <=> Acetoacetyl-CoA + NADH + H+ (R01975, EC 1.1.1.35). Catalysed by 3-hydroxyacyl-CoA dehydrogenase: HADH (118083337); enoyl-CoA hydratase / 3-hydroxyacyl-CoA dehydrogenase / 3,2-trans-enoyl-CoA isomerase: EHHADH.
* 2-Oxoglutarate => 2-Hydroxyglutarate. 2-Hydroxyglutarate + FAD <=> 2-Oxoglutarate + FADH2 (R03534, EC 1.1.99.2). Catalysed by 2-hydroxyglutarate dehydrogenase: L2HGDH (118075482), 118077556.

[Compounds on the reference map, across all species]
Pyruvate; Acetyl-CoA; L-Glutamate; 2-Oxoglutarate; Succinate; Succinyl-CoA; Fumarate; Methanol; Butanoyl-CoA; Acetoacetate; Acetone; Succinate semialdehyde; Butanoic acid; Acetoacetyl-CoA; 4-Aminobutanoate; (S)-3-Hydroxy-3-methylglutaryl-CoA; (R)-Malate; Diacetyl; (R)-Acetoin; Crotonoyl-CoA; 4-Hydroxybutanoic acid; (R)-3-Hydroxybutanoate; (S)-3-Hydroxybutanoyl-CoA; Maleic acid; Butanal; (S)-Acetoin; Propan-2-ol; Vinylacetyl-CoA; Glutaconyl-1-CoA; Butanoylphosphate; 2-Hydroxyglutarate; (R,R)-Butane-2,3-diol; (S,S)-Butane-2,3-diol; 2-Hydroxyglutaryl-CoA; (R)-3-Hydroxybutanoyl-CoA; (R)-3-((R)-3-Hydroxybutanoyloxy)butanoate; (S)-2-Acetolactate; 1-Butanol; Poly-beta-hydroxybutyrate; 3-Butynoate; 3-Butyn-1-al; 3-Butyn-1-ol; 4-Hydroxybutyryl-CoA; Methyl acetate; meso-2,3-Butanediol; Propane; Butane

This pathway is Butanoate metabolism - Zootoca vivipara (common lizard).
KEGG pathway zvi00650
Class: Metabolism > Carbohydrate metabolism

[Modules complete in this genome]
* GABA (gamma-Aminobutyrate) shunt (M00027)

[Related pathways]
* Glycolysis / Gluconeogenesis; Citrate cycle (TCA cycle); Alanine, aspartate and glutamate metabolism; Arginine and proline metabolism; Pyruvate metabolism; Vitamin B6 metabolism
